A KEGG organism pathway
Organism: Deinococcus maricopensis (Prokaryotes > Bacteria > Deinococcota > Deinococcus)
Projected from a reference pathway through KEGG orthologs, so not all of it need apply to this organism.

Reactions
  5-Oxoproline => L-Glutamate. ATP + 5-Oxoproline + 2 H2O <=> ADP + Orthophosphate + L-Glutamate (R00251, EC 3.5.2.9). Catalysed by 5-oxoprolinase (ATP-hydrolysing) subunit A: Deima_0695; 5-oxoprolinase (ATP-hydrolysing) subunit B: Deima_0697; 5-oxoprolinase (ATP-hydrolysing) subunit C: Deima_0696.
  Glutathione => Cys-Gly + L-Glutamate. Glutathione + H2O <=> Cys-Gly + L-Glutamate (R00494, EC 3.4.19.13). Catalysed by gamma-glutamyltranspeptidase / glutathione hydrolase: Deima_1469.
  Glutathione + L-Amino acid => (5-L-Glutamyl)-L-amino acid + Cys-Gly. Glutathione + L-Amino acid <=> Cys-Gly + (5-L-Glutamyl)-L-amino acid (R01262, EC 2.3.2.2). Catalysed by gamma-glutamyltranspeptidase / glutathione hydrolase: Deima_1469.
  R-S-Glutathione => R-S-Cysteinylglycine + L-Glutamate. R-S-Glutathione + H2O <=> R-S-Cysteinylglycine + L-Glutamate (R03916, EC 2.3.2.2). Catalysed by gamma-glutamyltranspeptidase / glutathione hydrolase: Deima_1469.
  NADP+ => NADPH. Isocitrate + NADP+ <=> 2-Oxoglutarate + CO2 + NADPH + H+ (R00267, EC 1.1.1.42). Catalysed by isocitrate dehydrogenase: Deima_1499.
  NADP+ => NADPH. 6-Phospho-D-gluconate + NADP+ <=> D-Ribulose 5-phosphate + CO2 + NADPH + H+ (R01528, EC 1.1.1.44). Catalysed by 6-phosphogluconate dehydrogenase: Deima_2378.
  NADP+ => NADPH. beta-D-Glucose 6-phosphate + NADP+ <=> D-Glucono-1,5-lactone 6-phosphate + NADPH + H+ (R02736, EC 1.1.1.363, 1.1.1.49). Catalysed by glucose-6-phosphate 1-dehydrogenase: Deima_2379.

Name of this pathway: Glutathione metabolism - Deinococcus maricopensis
KEGG pathway dmr00480
Class: Metabolism > Metabolism of other amino acids
